A KEGG organism pathway
Organism: Tolypothrix sp. PCC 7910 (Prokaryotes > Bacteria > Cyanobacteriota > Tolypothrix)
Projected from a reference pathway through KEGG orthologs, so not all of it need apply to this organism.

Genes:
secY (HCG51_30515): preprotein translocase subunit SecY [K03076]
secE (HCG51_13875): preprotein translocase subunit SecE [K03073]
secG (HCG51_30600): preprotein translocase subunit SecG [K03075]
secD (HCG51_12075): protein translocase subunit SecD [K03072]
secF (HCG51_12070): protein translocase subunit SecF [K03074]
yidC (HCG51_09690): membrane protein insertase YidC [K03217]
secA (HCG51_28255): preprotein translocase subunit SecA [K03070; EC 7.4.2.8]
ffh (HCG51_06610): signal recognition particle protein [K03106; EC 3.6.5.4]
ffs (HCG51_27245): signal recognition particle sRNA small type [K01983]
ftsY (HCG51_29350): signal recognition particle-docking protein FtsY [K03110]
HCG51_07615: TRC40/GET3/ArsA family transport-energizing ATPase [K01551; EC 7.3.2.7, 7.3.-.-]
HCG51_25580: TRC40/GET3/ArsA family transport-energizing ATPase [K01551; EC 7.3.2.7, 7.3.-.-]
tatA (HCG51_13745): twin-arginine translocase TatA/TatE family subunit [K03116]
HCG51_29310: TatA/E family twin arginine-targeting protein translocase [K03116]
tatC (HCG51_12255): twin-arginine translocase subunit TatC [K03118]
lepB (HCG51_22090): signal peptidase I [K03100; EC 3.4.21.89]
lepB (HCG51_25860): signal peptidase I [K03100; EC 3.4.21.89]
HCG51_09860: lipoprotein signal peptidase [K03101; EC 3.4.23.36]

Name of this pathway: Protein export - Tolypothrix sp. PCC 7910
KEGG pathway toq03060
Class: Genetic Information Processing > Folding, sorting and degradation
